Organism: Nocardia terrae. Proteins placed by automatic annotation (unreviewed entries).

Sub-pathway: L-glutamate from L-proline
Step 1 of 2: proline dehydrogenase (EC 1.5.5.2). Genes: GPX89_32065 (A0A7K1V5C9), GPX89_35010 (A0A7K1V7J8)
  L-proline + a quinone = (S)-1-pyrroline-5-carboxylate + a quinol + H(+) [RHEA:23784]
Step 2 of 2: L-glutamate gamma-semialdehyde dehydrogenase (EC 1.2.1.88). Genes: pruA (GPX89_32060, A0A7K1V5W7), pruA (GPX89_35005, A0A7K1V8L2)
  L-glutamate 5-semialdehyde + NAD(+) + H2O = L-glutamate + NADH + 2 H(+) [RHEA:30235]

Pathway: L-proline degradation into L-glutamate (amino-acid degradation) in Nocardia terrae.
